Threonine and Lysine Metabolism in Pseudomonas pelagia CL AP6
Subsystem of EMBL GEMs Pseudomonas pelagia CL AP6, a genome-scale metabolic model of Pseudomonas pelagia CL AP6. It holds 14 reactions and 16 genes.
The model file names no subsystems; reactions are grouped by the subsystem or pathway that their identifiers have in BiGG, VMH, KEGG or MetaCyc, so a group may be only a fragment of its pathway.

reaction | equation | compartment | EC | gene rule | PMID
Aspartate kinase | L-Aspartate + ATP <-> 4-Phospho-L-aspartate + ADP | cytosol | 2.7.2.4 | WP_022963268.1 or WP_028614839.1 | -
Aspartate-semialdehyde dehydrogenase | L-Aspartate 4-semialdehyde + NADP+ + Phosphate <-> 4-Phospho-L-aspartate + H+ + NADPH | cytosol | 1.2.1.11 | WP_022964211.1 | -
L-allo-threonine dehydrogenase | L-Allo-threonine + NADP+ <-> L-2-Amino-3-oxobutanoate + H+ + NADPH | cytosol | 1.1.1.381 | WP_022962168.1 or WP_022962730.1 | -
Homoserine dehydrogenase (NADPH) | L-Homoserine + NADP+ <-> L-Aspartate 4-semialdehyde + H+ + NADPH | cytosol | 1.1.1.3 | WP_022961503.1 | -
Dihydrodipicolinate synthase | L-Aspartate 4-semialdehyde + Pyruvate -> 2,3-Dihydrodipicolinate + H+ + 2 H2O | cytosol | - | WP_022963396.1 | -
Dihydrodipicolinate reductase (NADPH) | 2,3-Dihydrodipicolinate + H+ + NADPH -> NADP+ + 2,3,4,5-Tetrahydrodipicolinate | cytosol | 1.3.1.26 | WP_022964581.1 | -
Tetrahydrodipicolinate succinylase | H2O + Succinyl-CoA + 2,3,4,5-Tetrahydrodipicolinate -> CoA + N-Succinyl-2-L-amino-6-oxoheptanedioate | cytosol | 2.3.1.117 | WP_022964004.1 | -
Succinyldiaminopimelate transaminase | 2-Oxoglutarate + N-Succinyl-LL-2,6-diaminoheptanedioate <-> L-Glutamate + N-Succinyl-2-L-amino-6-oxoheptanedioate | cytosol | 2.6.1.17 | WP_022964006.1 | -
Homoserine kinase | ATP + L-Homoserine -> ADP + H+ + O-Phospho-L-homoserine | cytosol | 2.7.1.39 | WP_022962086.1 | -
Threonine synthase | H2O + O-Phospho-L-homoserine -> Phosphate + L-Threonine | cytosol | 4.2.3.1 | WP_022961058.1 | -
Succinyl-diaminopimelate desuccinylase | H2O + N-Succinyl-LL-2,6-diaminoheptanedioate -> LL-2,6-Diaminoheptanedioate + Succinate | cytosol | 3.5.1.18 | WP_022964000.1 | -
Diaminopimelate epimerase | LL-2,6-Diaminoheptanedioate <-> Meso-2,6-Diaminoheptanedioate | cytosol | 5.1.1.7 | WP_022963903.1 | -
Diaminopimelate decarboxylase | Meso-2,6-Diaminoheptanedioate + H+ -> CO2 + L-Lysine | cytosol | 4.1.1.20 | WP_022963902.1 | -
Lysine decarboxylase | H+ + L-Lysine -> 1,5-Diaminopentane + CO2 | cytosol | 4.1.1.18 | WP_022963085.1 | -